EMBL GEMs Magnetospirillum moscoviense BB 1: 4 hydroxyphenylacetate catabolism
Organism: Magnetospirillum moscoviense BB 1
5 reactions and 3 genes.
The model file names no subsystems; reactions are grouped by the subsystem or pathway that their identifiers have in BiGG, VMH, KEGG or MetaCyc, so a group may be only a fragment of its pathway.

1. 3 4 dihydroxyphenylacetate 2 3 dioxygenase (DHPDO), EC 1.13.11.15
   O2 + 3-4-Dihydroxyphenylacetate -> H+ + 2-Hydroxy-5-carboxymethylmuconate-Semialdehyde  (cytosol)

2. 4 carboxy 2 hydroxymuconate 6 semialdehyde dehydrogenase (CMCMSAD), EC 1.2.1.60
   H2O + NAD+ + 2-Hydroxy-5-carboxymethylmuconate-Semialdehyde -> 2 H+ + NADH + 5-Carboxymethyl-2-hydroxymuconate  (cytosol)
   Genes: WP_068500389.1

3. 5 carboxy 2 oxohept 3 enedioate decarboxylation (OPTCCL)
   H+ + 5-Carboxy-2-oxohept-3-enedioate -> CO2 + 2-Hydroxyhepta-2-4-dienedioate  (cytosol)
   Genes: WP_068497150.1 or WP_068497312.1

4. 2hh24dd hydratase (2HH24DDH)
   H2O + 2-Hydroxyhepta-2-4-dienedioate -> 4-Hydroxy-2-ketopimelate  (cytosol)

5. 4h2kpi Lyase (4H2KPILY), EC 4.1.2.52
   4-Hydroxy-2-ketopimelate -> Pyruvate + Succinic semialdehyde  (cytosol)